One subsystem of AGORA2 Paeniclostridium sordellii AF05 25, a genome-scale metabolic model of Paeniclostridium sordellii AF05 25, version 2.01: 5 reactions and 3 genes.
Reactions are grouped by the subsystem they have in other AGORA2 strains.

- D-Erythrose 4-phosphate + H2O + NAD+ <=> 4-Phospho-D-erythronate + 2 H+ + NADH in the cytoplasm. Erythrose 4-phosphate dehydrogenase (EC 1.2.1.72), encoded by Paeniclostridium_sordellii_AF05_25__.RAST.CDS.2117 or Paeniclostridium_sordellii_AF05_25__.RAST.CDS.730. MetaNetX MNXR1822.
- Glyceraldehyde 3-phosphate + L-glutamine + D-ribulose 5-phosphate(2-) => L-glutamate + 3 H2O + H+ + phosphate + Pyridoxal 5-phosphate in the cytoplasm. Pyridoxine biosynthesis glutamine amidotransferase (EC 2.4.2.-), no gene assigned. MetaNetX MNXR79873.
- ATP + Pyridoxamine => ADP + H+ + Pyridoxamine 5-phosphate in the cytoplasm. Pyridoxamine Kinase (EC 2.7.1.35), encoded by Paeniclostridium_sordellii_AF05_25__.RAST.CDS.3269. Rhea 25107; KEGG R02493; MetaNetX MNXR103357.
- ATP + Pyridoxal => ADP + H+ + Pyridoxal 5-phosphate in the cytoplasm. Pyridoxal Kinase (EC 2.7.1.35), encoded by Paeniclostridium_sordellii_AF05_25__.RAST.CDS.3269. Rhea 10227; KEGG R00174; MetaNetX MNXR103361.
- ATP + Pyridoxine => ADP + H+ + Pyridoxine 5-phosphate in the cytoplasm. Pyridoxine Kinase (EC 2.7.1.35), encoded by Paeniclostridium_sordellii_AF05_25__.RAST.CDS.3269. Rhea 25111; KEGG R01909; MetaNetX MNXR103362.

Genes: Paeniclostridium_sordellii_AF05_25__.RAST.CDS.2117, Paeniclostridium_sordellii_AF05_25__.RAST.CDS.730, Paeniclostridium_sordellii_AF05_25__.RAST.CDS.3269

Subsystem: Vitamin B6 metabolism